Pathway: Rab family mediated signaling pathway
Species: Rattus rattus
Database: Rat Genome Database Pathway Ontology annotations
Description: Rab family mediated signaling pathways are involved in the regulation of intracellular vesicle trafficking. More than 60 Rab members bind to specific effectors to regulate all aspects of vesicular trafficking - from formation and transport of vesicles, to tethering and fusion with target membranes. Of note is that cytoskeletal rearrangements such as actin remodeling, a process regulated by the Rho family, have a role to play in vesicular trafficking.
Identifier: PW:0000159
Parent terms: is a Ras superfamily mediated signaling pathway
Evidence codes: ISO sequence orthology

Genes annotated directly (28):
- Actr2 (actin related protein 2): ISO PMID:20739464
- Actr3 (actin related protein 3): ISO PMID:20739464
- Arpc1a (actin related protein 2/3 complex subunit 1A): ISO PMID:20739464
- Arpc1b (actin related protein 2/3 complex subunit 1B): ISO PMID:20739464
- Arpc2 (actin related protein 2/3 complex subunit 2): ISO PMID:20739464
- Arpc3 (actin related protein 2/3 complex subunit 3): ISO PMID:20739464
- Arpc4 (actin related protein 2/3 complex subunit 4): ISO PMID:20739464
- Arpc5 (actin related protein 2/3 complex subunit 5): ISO PMID:20739464
- Cfl1 (cofilin 1): ISO PMID:20739464
- Dennd1c (DENN domain containing 1C): ISO PMID:24598362
- Dennd4a (DENN domain containing 4A): ISO PMID:24598362
- Dennd4b (DENN domain containing 4B): ISO PMID:24598362
- Dennd4c (DENN domain containing 4C): ISO PMID:24598362
- Gdi2 (GDP dissociation inhibitor 2): ISO PMID:8188702
- Limk1 (LIM domain kinase 1): ISO PMID:20739464
- Rab10 (RAB10, member RAS oncogene family): ISO PMID:17629673; ISO PMID:24598362
- Rab11a (RAB11A, member RAS oncogene family): ISO PMID:17629673
- Rab13 (RAB13, member RAS oncogene family): ISO PMID:24598362
- Rab14 (RAB14, member RAS oncogene family): ISO PMID:17629673
- Rab2a (RAB2A, member RAS oncogene family): ISO PMID:17629673
- Rab3ip (RAB3A interacting protein): ISO PMID:24598362
- Rab4a (RAB4A, member RAS oncogene family): ISO PMID:17629673
- Rab5a (RAB5A, member RAS oncogene family): ISO PMID:17629673
- Rab8a (RAB8A, member RAS oncogene family): ISO PMID:17629673
- Rab8b (RAB8B, member RAS oncogene family): ISO PMID:18570632
- Ssh1 (slingshot protein phosphatase 1): ISO PMID:20739464
- Tbc1d1 (TBC1 domain family member 1): ISO PMID:24598362
- Tbc1d4 (TBC1 domain family member 4): ISO PMID:17629673
